EMBL GEMs Facklamia miroungae ATCC BAA 466: Folate Metabolism
Organism: Facklamia miroungae ATCC BAA 466
10 reactions and 9 genes.
The model file names no subsystems; reactions are grouped by the subsystem or pathway that their identifiers have in BiGG, VMH, KEGG or MetaCyc, so a group may be only a fragment of its pathway.

reaction | equation | compartment | EC | gene rule | PMID
AKP1: Alkaline phosphatase  Dihydroneopterin | 2-Amino-4-hydroxy-6-(erythro-1,2,3-trihydroxypropyl)dihydropteridine triphosphate + 3 H2O => Dihydroneopterin + 2 H+ + 3 Phosphate | cytosol | 3.1.3.1 | WP_090289162.1 | -
DHFOR2: Dihydrofolate reductase | 7,8-Dihydrofolate + Nicotinamide adenine dinucleotide phosphate <=> Nicotinamide adenine dinucleotide phosphate - reduced + Folate | cytosol | - | WP_090288846.1 | -
FTHFLi: Formate-tetrahydrofolate ligase | ATP + Formate + 5,6,7,8-Tetrahydrofolate => 10-Formyltetrahydrofolate + ADP + Phosphate | cytosol | 6.3.4.3 | WP_090290054.1 or WP_090290055.1 | -
MTHFC: Methenyltetrahydrofolate cyclohydrolase | H2O + 5,10-Methenyltetrahydrofolate <=> 10-Formyltetrahydrofolate + H+ | cytosol | 3.5.4.9 | WP_090290054.1 or WP_090290055.1 or WP_090290056.1 | -
GCALDD: Glycolaldehyde dehydrogenase | Glycolaldehyde + H2O + Nicotinamide adenine dinucleotide => Glycolate + 2 H+ + Nicotinamide adenine dinucleotide - reduced | cytosol | 1.2.1.21 | - | -
HPPK: 2-amino-4-hydroxy-6-hydroxymethyldihydropteridine diphosphokinase | ATP + 2 Amino 4 hydroxy 6 hydroxymethyl 7 8 dihydropteridine => AMP + H+ + 2 Amino 4 hydroxy 6 hydroxymethyl 7 8 dihydropteridine diphosphate | cytosol | - | WP_090289100.1 | -
FOLD3: Dihydropteroate synthase | 4-Aminobenzoate + 2 Amino 4 hydroxy 6 hydroxymethyl 7 8 dihydropteridine diphosphate => Dihydropteroate + Diphosphate | cytosol | 2.5.1.15 | WP_090289052.1 | -
MTHFD: Methylenetetrahydrofolate dehydrogenase (NADP) | 5,10-Methylenetetrahydrofolate + Nicotinamide adenine dinucleotide phosphate <=> 5,10-Methenyltetrahydrofolate + Nicotinamide adenine dinucleotide phosphate - reduced | cytosol | 1.5.1.5 | WP_090290055.1 | -
THFAT: Tetrahydrofolate aminomethyltransferase | H2O + 5,10-Methenyltetrahydrofolate => 5-Formyltetrahydrofolate + H+ | cytosol | 2.1.2.10 | WP_090290109.1 | -
FTHFCL: 5 formethyltetrahydrofolate cyclo ligase | 5-Formyltetrahydrofolate + ATP => ADP + 5,10-Methenyltetrahydrofolate + Phosphate | cytosol | 6.3.3.2 | WP_090288841.1 | -